Cell wall organisation > hemicellulose > heteromannan > biosynthesis > galactoglucomannan galactosyltransferase (MUCI10)
Oropetium thomaeum, MapMan bin assignment (PLAZA 5.0)

Identifier: 21.2.3.1.3
Parent bin: Cell wall organisation > hemicellulose > heteromannan > biosynthesis

Genes assigned to this bin (1):
- Ot_Chr1_g19196
